Na+-translocating NADH dehydrogenase in Alkalimarinus coralli SCSIO 12638

Genome GCF_023650495.1 (Gammaproteobacteria); 7 of 7 orthologous groups present.

- NqrA, Na+-transporting NADH:ubiquinone oxidoreductase, subunit NqrA (COG1726; EC 7.2.1.1): MY524_RS21575 (WP_250657908.1, 448 aa)
- NqrB, Na+-transporting NADH:ubiquinone oxidoreductase, subunit NqrB (COG1805; EC 7.2.1.1): MY524_RS21580 (WP_250657909.1, 397 aa)
- NqrC, Na+-transporting NADH:ubiquinone oxidoreductase, subunit NqrC (COG2869; EC 7.2.1.1): MY524_RS21585 (WP_250657910.1, 267 aa)
- NqrD, Na+-transporting NADH:ubiquinone oxidoreductase, subunit NqrD (COG1347; EC 7.2.1.1): MY524_RS21590 (WP_250657911.1, 221 aa)
- NqrE, Na+-transporting NADH:ubiquinone oxidoreductase, subunit NqrE (COG2209; EC 7.2.1.1): MY524_RS21595 (WP_250657912.1, 203 aa)
- NqrF, Na+-transporting NADH:ubiquinone oxidoreductase, subunit NqrF (COG2871; EC 7.2.1.1): MY524_RS21600 (WP_250657913.1, 408 aa)
- NqrM, Na+-NQR maturation protein NqrM (COG2991): MY524_RS21610 (WP_250657915.1, 78 aa)
